Pathway: Galactose metabolism - Rhodopseudomonas sp. BAL398
KEGG pathway rhol00052
Organism: Rhodopseudomonas sp. BAL398 (Prokaryotes > Bacteria > Alphaproteobacteria > Rhodopseudomonas)
The steps and any description are KEGG's general ones. This genome's genes are matched to them by orthology.
Only part of this genome's gene assignments is listed here.
Class: Metabolism > Carbohydrate metabolism

[Reactions]
  UDP-alpha-D-galactose <=> UDP-glucose. UDP-glucose <=> UDP-alpha-D-galactose (R00291, EC 5.1.3.2). Catalysed by UDP-glucose 4-epimerase: galE (RBJ75_12830), galE (RBJ75_15930), galE (RBJ75_26820).
  D-Glucose 1-phosphate <=> UDP-glucose. UTP + D-Glucose 1-phosphate <=> Diphosphate + UDP-glucose (R00289, EC 2.7.7.9). Catalysed by UTP--glucose-1-phosphate uridylyltransferase: RBJ75_23840.
  D-Glucose 1-phosphate <=> alpha-D-Glucose 6-phosphate (R00959, EC 5.4.2.2). Catalysed by phosphoglucomutase: pgm (RBJ75_27555).
